AGORA2 Lachnospiraceae nov ERR2221183: Vitamin B12 metabolism
Organism: Lachnospiraceae nov ERR2221183
25 reactions and 16 genes.
Reactions are grouped by the subsystem they have in other AGORA2 strains.

- ATP + Cobinamide + H+ ⇌ Adenosyl cobinamide + triphosphate(5-) in the cytoplasm. Cobinamide adenyltransferase (EC 2.5.1.17), encoded by ERR2221183.contigs.RAST.CDS.2336 or ERR2221183.contigs.RAST.CDS.4374.
- Adenosyl cobinamide + ATP → Adenosyl cobinamide phosphate + ADP + H+ in the cytoplasm. Adenosyl cobinamide kinase (EC 2.7.1.156), encoded by ERR2221183.contigs.RAST.CDS.4315.
- Adenosyl cobinamide phosphate + GTP + H+ → Adenosine-GDP-cobinamide + Diphosphate in the cytoplasm. Adenosyl cobinamide phosphate guanyltransferase (EC 2.7.1.156), encoded by ERR2221183.contigs.RAST.CDS.4315.
- Adenosine-GDP-cobinamide + N1-(alpha-D-ribosyl)-5,6-dimethylbenzimidazole → Adenosylcobalamin + GMP + H+ in the cytoplasm. Adenosylcobalamin 5-phosphate synthase (EC 3.1.3.73), encoded by ERR2221183.contigs.RAST.CDS.4316.
- Adenosyl cobinamide + GTP → Adenosyl cobinamide phosphate + GDP + H+ in the cytoplasm. Adenosyl cobinamide kinase (GTP) (EC 2.7.1.156), encoded by ERR2221183.contigs.RAST.CDS.4315.
- 2 Cob(I)alamin + H+ + NAD+ ⇌ 2 Cob(II)alamin + NADH in the cytoplasm. NADH cobIIalamin oxidoreductase (EC 1.16.1.4), encoded by ERR2221183.contigs.RAST.CDS.3045.
- S-Adenosyl-L-methionine + cobalt-precorrin 4 → S-Adenosyl-L-homocysteine + cobalt-precorrin 5 + H+ in the cytoplasm. precorrin-4 C11-methyltransferase (EC 2.1.1.133), encoded by ERR2221183.contigs.RAST.CDS.4310.
- S-Adenosyl-L-methionine + Precorrin 1 ⇌ S-Adenosyl-L-homocysteine + dihydrosirohydrochlorin in the cytoplasm. S adenosyl L methionine precorrin 1 C methyltransferase, encoded by ERR2221183.contigs.RAST.CDS.3101 or ERR2221183.contigs.RAST.CDS.3103.
- S-Adenosyl-L-methionine + Uroporphyrinogen III ⇌ S-Adenosyl-L-homocysteine + H+ + Precorrin 1 in the cytoplasm. S adenosyl L methionine uroporphyrinogen III C methyltransferase, encoded by ERR2221183.contigs.RAST.CDS.3103 or ERR2221183.contigs.RAST.CDS.3101.
- S-Adenosyl-L-methionine + dihydrosirohydrochlorin → S-Adenosyl-L-homocysteine + H+ + Precorrin 3 A in the cytoplasm. precorrin-2 C20-methyltransferase (EC 2.1.1.130), encoded by ERR2221183.contigs.RAST.CDS.375.
- 2 S-Adenosyl-L-methionine + cobalt-dihydro-precorrin 6 → 2 S-Adenosyl-L-homocysteine + CO2 + cobalt-precorrin 8 + H+ in the cytoplasm. precorrin-6Y C5,15-methyltransferase (decarboxylating) (EC 2.1.1.132), encoded by ERR2221183.contigs.RAST.CDS.4312.
- cobalt-precorrin 8 ⇌ Cobyrinate in the cytoplasm. precorrin-8X methylmutase (EC 5.4.1.2), encoded by ERR2221183.contigs.RAST.CDS.4321.
- 2 S-Adenosyl-L-methionine + Coproporphyrinogen III → 2 CO2 + 2 5-Deoxyadenosine + 2 L-methionine + Protoporphyrinogen IX in the cytoplasm. Oxygen Independent coproporphyrinogen-III oxidase (EC 1.3.99.22), no gene assigned.
- ATP + Cob(I)yrinate a,c diamide + H+ → Adenosyl cobyrinate diamide + triphosphate(5-) in the cytoplasm. cob(I)yrinic acid a,c-diamide adenosyltransferase (EC 2.5.1.17), encoded by ERR2221183.contigs.RAST.CDS.4374 or ERR2221183.contigs.RAST.CDS.2336.
- Adenosyl cobyrinate diamide + 4 ATP + 4 L-glutamine + 4 H2O → adenosyl-cobyric acid + 4 ADP + 4 L-glutamate + 4 H+ + 4 phosphate in the cytoplasm. adenosylcobyric acid synthase (glutamine-hydrolysing) (EC 6.3.5.10), encoded by ERR2221183.contigs.RAST.CDS.4320.
- adenosyl-cobyric acid + 1-Aminopropan-2-ol + ATP → Adenosyl cobinamide + ADP + H+ + phosphate in the cytoplasm. adenosylcobinamide-phosphate synthase (EC 6.3.1.10), encoded by ERR2221183.contigs.RAST.CDS.4318.
- adenosyl-cobyric acid + D-1-Aminopropan-2-ol O-phosphate + ATP → Adenosyl cobinamide phosphate + ADP + H+ + phosphate in the cytoplasm. adenosylcobinamide-phosphate synthase (EC 6.3.1.10), encoded by ERR2221183.contigs.RAST.CDS.4318.
- S-Adenosyl-L-methionine + Precorrin 4 → S-Adenosyl-L-homocysteine + H+ + Precorrin 5 in the cytoplasm. precorrin-4 C11-methyltransferase (EC 2.1.1.133), encoded by ERR2221183.contigs.RAST.CDS.4310.
- 2 S-Adenosyl-L-methionine + Precorrin 6B → 2 S-Adenosyl-L-homocysteine + CO2 + 2 H+ + Precorrin 8 in the cytoplasm. precorrin-6Y C5,15-methyltransferase (decarboxylating) (EC 2.1.1.132), encoded by ERR2221183.contigs.RAST.CDS.4312 or ERR2221183.contigs.RAST.CDS.4312.
- H+ + Precorrin 8 → Hydrogenobyrinate in the cytoplasm. precorrin-8X methylmutase (EC 5.4.1.2), encoded by ERR2221183.contigs.RAST.CDS.4321.
- N1-(5-Phospho-alpha-D-ribosyl)-5,6-dimethylbenzimidazole + H2O → phosphate + N1-(alpha-D-ribosyl)-5,6-dimethylbenzimidazole in the cytoplasm. alpha-ribazole 5-phosphate phosphatase (EC 3.1.3.-), encoded by ERR2221183.contigs.RAST.CDS.604.
- Co2+ + sirohydrochlorin → cobalt-precorrin 2 + H+ in the cytoplasm. sirohydrochlorin cobaltochelatase, irreversible (EC 4.99.1.3), encoded by ERR2221183.contigs.RAST.CDS.3463.
- S-Adenosyl-L-methionine + cobalt-precorrin 2 → S-Adenosyl-L-homocysteine + cobalt-precorrin 3 + H+ in the cytoplasm. precorrin-2 C20-methyltransferase (EC 2.1.1.130), encoded by ERR2221183.contigs.RAST.CDS.375.
- Fe2+ + sirohydrochlorin → 3 H+ + Siroheme in the cytoplasm. sirohydrochlorin ferrochelatase (EC 2.1.1.107, 1.3.1.76, 4.99.1.4), encoded by ERR2221183.contigs.RAST.CDS.3101 or ERR2221183.contigs.RAST.CDS.3463.
- H+ + L-Threonine O-3-phosphate → D-1-Aminopropan-2-ol O-phosphate + CO2 in the cytoplasm. threonine-phosphate decarboxylase (EC 4.1.1.81), encoded by ERR2221183.contigs.RAST.CDS.4319.

Genes: ERR2221183.contigs.RAST.CDS.4315, ERR2221183.contigs.RAST.CDS.4318, ERR2221183.contigs.RAST.CDS.4320, ERR2221183.contigs.RAST.CDS.4316, ERR2221183.contigs.RAST.CDS.2336, ERR2221183.contigs.RAST.CDS.4374, ERR2221183.contigs.RAST.CDS.3045, ERR2221183.contigs.RAST.CDS.375, ERR2221183.contigs.RAST.CDS.4310, ERR2221183.contigs.RAST.CDS.4312, ERR2221183.contigs.RAST.CDS.4321, ERR2221183.contigs.RAST.CDS.3101, ERR2221183.contigs.RAST.CDS.3103, ERR2221183.contigs.RAST.CDS.604, ERR2221183.contigs.RAST.CDS.3463, ERR2221183.contigs.RAST.CDS.4319